Marixanthomonas sp. SCSIO 43207

Carbohydrate-active enzymes of this genome, by CAZy family (locus or protein name [GenBank protein]).
Taxonomy ID: 2779360
Lineage: cellular organisms; Bacteria; Pseudomonadati; FCB group; Bacteroidota/Chlorobiota group; Bacteroidota; Flavobacteriia; Flavobacteriales; Flavobacteriaceae; Marixanthomonas; unclassified Marixanthomonas
Glycoside Hydrolases (GH) in 7 proteins; GlycosylTransferases (GT) in 60 proteins; Carbohydrate Esterases (CE) in 4 proteins; Carbohydrate-Binding Modules (CBM) in 5 proteins

GH3 (1): INR76_10525 [UAB80546.1]
GH20 (1): INR76_07420 [UAB79969.1]
GH23 (1): INR76_09385 [UAB80329.1]
GH23+CBM50+CBM50 (1): INR76_04030 [UAB81934.1]
GH73+CBM50 (1): INR76_06795 [UAB82459.1]
GH113 (1): INR76_05650 [UAB82244.1]
GH171 (1): INR76_08300 [UAB80133.1]
GT2 (24): INR76_05185 [UAB82153.1]; INR76_08240 [UAB80121.1]; INR76_00170 [UAB81206.1]; INR76_00275 [UAB81227.1]; INR76_05640 [UAB82242.1]; INR76_00240 [UAB81220.1]; INR76_03935 [UAB81916.1]; INR76_05415 [UAB82198.1]; INR76_02710 [UAB81687.1]; INR76_09295 [UAB80311.1]; INR76_08235 [UAB80120.1]; INR76_13395 [UAB82595.1]; INR76_13815 [UAB81161.1]; INR76_05670 [UAB82248.1]; INR76_00195 [UAB81211.1]; INR76_00450 [UAB81262.1]; INR76_12040 [UAB80833.1]; INR76_05665 [UAB82247.1]; INR76_00265 [UAB81225.1]; INR76_07000 [UAB79887.1]; INR76_08595 [UAB80186.1]; INR76_00290 [UAB81230.1]; INR76_13075 [UAB81022.1]; INR76_09335 [UAB80319.1]
GT4 (20): INR76_00215 [UAB81215.1]; INR76_03950 [UAB81919.1]; INR76_09910 [UAB80429.1]; INR76_09945 [UAB80436.1]; INR76_09935 [UAB80434.1]; INR76_00175 [UAB81207.1]; INR76_03900 [UAB81909.1]; INR76_00185 [UAB81209.1]; INR76_00230 (fragment) [UAB81218.1]; INR76_00190 [UAB81210.1]; INR76_00260 [UAB81224.1]; INR76_09865 [UAB80421.1]; INR76_00220 [UAB81216.1]; INR76_10530 (BshA) [UAB80547.1]; INR76_03960 [UAB81921.1]; INR76_13415 [UAB81085.1]; INR76_00285 [UAB81229.1]; INR76_09860 [UAB80420.1]; INR76_08225 [UAB80118.1]; INR76_00255 (fragment) [UAB81223.1]
GT5 (1): INR76_03090 (fragment) [UAB81756.1]
GT9 (1): INR76_03855 [UAB82522.1]
GT19 (1): INR76_02140 (LpxB) [UAB81584.1]
GT28 (1): INR76_01575 (MurG) [UAB81476.1]
GT30 (1): INR76_05360 [UAB82187.1]
GT51 (3): INR76_06905 [UAB82479.1]; INR76_03730 [UAB81879.1]; INR76_04270 (MtgA) [UAB81980.1]
GT119 (2): INR76_02305 (RodA) [UAB81616.1]; INR76_01580 [UAB81477.1]
GTnc (6): INR76_05230 [UAB82162.1]; INR76_00310 [UAB81234.1]; INR76_08655 (fragment) [UAB82561.1]; INR76_01105 [UAB81385.1]; INR76_08220 [UAB80117.1]; INR76_11720 [UAB80772.1]
CE4 (2): INR76_02790 [UAB82512.1]; INR76_02725 [UAB81690.1]
CE11 (1): INR76_11430 [UAB80714.1]
CE14 (1): INR76_08680 (Bshb1) [UAB80202.1]
CBM47+CBM47 (1): INR76_00090 [UAB81195.1]
CBM50 (1): INR76_13200 [UAB81045.1]
CBM50+CBM50 (1): INR76_13555 [UAB81111.1]